Organism: Sphingomonas montanisoli. Proteins placed by automatic annotation (unreviewed entries).

Sub-pathway: L-homocysteine from O-succinyl-L-homoserine
Step 1 of 1. Genes: metZ (FYJ91_08800, A0A5D9C7D3)
  O-succinyl-L-homoserine + hydrogen sulfide = L-homocysteine + succinate [RHEA:27826]

Sub-pathway: L-homoserine from L-aspartate
Step 1 of 3: aspartate kinase (EC 2.7.2.4). Genes: FYJ91_18825 (A0A5D9BZN4)
  L-aspartate + ATP = 4-phospho-L-aspartate + ADP [RHEA:23776]
Step 2 of 3: aspartate-semialdehyde dehydrogenase (EC 1.2.1.11). Genes: asd (FYJ91_07795, A0A5D9CBN9)
  L-aspartate 4-semialdehyde + phosphate + NADP(+) = 4-phospho-L-aspartate + NADPH + H(+) [RHEA:24284]

Sub-pathway: O-acetyl-L-homoserine from L-homoserine
Step 1 of 1: homoserine O-acetyltransferase (EC 2.3.1.31). Genes: metXA (FYJ91_13505, A0A5D9C7K2)
  L-homoserine + acetyl-CoA = O-acetyl-L-homoserine + CoA [RHEA:13701]

Not placed at a step:
Other members. Genes: FYJ91_01095 (A0A5D9CAG8)

Pathway: L-methionine biosynthesis via de novo pathway (amino-acid biosynthesis) in Sphingomonas montanisoli.
